Bacterial cellulose biosynthesis in Erwinia mallotivora

Class: Glycan metabolism. Proteins placed by automatic annotation (unreviewed entries).

Member: cellulose synthase (UDP-forming) (EC 2.4.1.12). Genes: bcsA (BG55_04765, A0A014Q045)
  [(1->4)-beta-D-glucosyl](n) + UDP-alpha-D-glucose = [(1->4)-beta-D-glucosyl](n+1) + UDP + H(+) [RHEA:19929]
Other members. Genes: BG55_04820 (A0A014M405), BG55_04825 (A0A014Q055)
